# Tyrosine metabolism - Paraneptunicella aestuarii
KEGG pathway paew00350
Organism: Paraneptunicella aestuarii (Prokaryotes > Bacteria > other Gammaproteobacteria > Paraneptunicella)
Genes are placed on KEGG's reference pathway by orthology. The organism may not use every step.
Class: Metabolism > Amino acid metabolism

[Tyrosine degradation, tyrosine => homogentisate (module M00044, partly present)]
(1) L-Tyrosine <=> 3-(4-Hydroxyphenyl)pyruvate. L-Tyrosine + 2-Oxoglutarate <=> 3-(4-Hydroxyphenyl)pyruvate + L-Glutamate (R00734, EC 2.6.1.1, 2.6.1.9). Catalysed by aspartate aminotransferase: KIH87_16080; aspartate aminotransferase: KIH87_09260; histidinol-phosphate aminotransferase: hisC (KIH87_13640).
(2) 3-(4-Hydroxyphenyl)pyruvate => Homogentisate. 3-(4-Hydroxyphenyl)pyruvate + Oxygen <=> Homogentisate + CO2 (R02521, EC 1.13.11.27). Catalysed by 4-hydroxyphenylpyruvate dioxygenase: hppD (KIH87_13875).
(3) Homogentisate => 4-Maleylacetoacetate. Homogentisate + Oxygen <=> 4-Maleylacetoacetate (R02519, EC 1.13.11.5). Catalysed by homogentisate 1,2-dioxygenase: hmgA (KIH87_12070).
(4) 4-Maleylacetoacetate <=> 4-Fumarylacetoacetate (R03181, EC 5.2.1.2). Catalysed by maleylacetoacetate isomerase: maiA (KIH87_13870).
(5) 4-Fumarylacetoacetate => Acetoacetate + Fumarate. Acetoacetate + Fumarate <=> 4-Fumarylacetoacetate + H2O (R01364, EC 3.7.1.2). Catalysed by fumarylacetoacetase: fahA (KIH87_12075).

[Further reactions]
3,4-Dihydroxy-L-phenylalanine => Dopamine. 3,4-Dihydroxy-L-phenylalanine <=> Dopamine + CO2 (R02080, EC 4.1.1.28). Catalysed by aromatic-L-amino-acid/L-tryptophan decarboxylase: KIH87_19275.
L-Tyrosine => Tyramine. L-Tyrosine <=> Tyramine + CO2 (R00736, EC 4.1.1.28). Catalysed by aromatic-L-amino-acid/L-tryptophan decarboxylase: KIH87_19275.
Succinate semialdehyde => Succinate. Succinate semialdehyde + NAD+ + H2O <=> Succinate + NADH + H+ (R00713, EC 1.2.1.16). Catalysed by succinate-semialdehyde dehydrogenase / glutarate-semialdehyde dehydrogenase: KIH87_04430.
Succinate semialdehyde => Succinate. Succinate semialdehyde + NADP+ + H2O <=> Succinate + NADPH + H+ (R00714, EC 1.2.1.16, 1.2.1.79). Catalysed by succinate-semialdehyde dehydrogenase / glutarate-semialdehyde dehydrogenase: KIH87_04430.
3,4-Dihydroxyphenylethyleneglycol <=> 3,4-Dihydroxymandelaldehyde. 3,4-Dihydroxyphenylethyleneglycol + NAD+ <=> 3,4-Dihydroxymandelaldehyde + NADH + H+ (R04880, EC 1.1.1.1). Catalysed by S-(hydroxymethyl)glutathione dehydrogenase / alcohol dehydrogenase: KIH87_12635.
